A KEGG organism pathway
Organism: Aequorivita sublithincola (Prokaryotes > Bacteria > Bacteroidota > Aequorivita)
Genes are placed on KEGG's reference pathway by orthology. The organism may not use every step.

Reaction sequence 1 (genes listed for only part of it):
1) L-Aspartate => 4-Phospho-L-aspartate. ATP + L-Aspartate <=> ADP + 4-Phospho-L-aspartate (R00480, EC 2.7.2.4). Catalysed by aspartate kinase: Aeqsu_1161.
2) 4-Phospho-L-aspartate => L-Aspartate 4-semialdehyde. L-Aspartate 4-semialdehyde + Orthophosphate + NADP+ <=> 4-Phospho-L-aspartate + NADPH + H+ (R02291, EC 1.2.1.11). Catalysed by aspartate-semialdehyde dehydrogenase: Aeqsu_1048.
3) L-Aspartate 4-semialdehyde => (2S,4S)-4-Hydroxy-2,3,4,5-tetrahydrodipicolinate. L-Aspartate 4-semialdehyde + Pyruvate <=> (2S,4S)-4-Hydroxy-2,3,4,5-tetrahydrodipicolinate + H2O (R10147, EC 4.3.3.7). Catalysed by 4-hydroxy-tetrahydrodipicolinate synthase: Aeqsu_3233.
4) (2S,4S)-4-Hydroxy-2,3,4,5-tetrahydrodipicolinate => 2,3,4,5-Tetrahydrodipicolinate. 2,3,4,5-Tetrahydrodipicolinate + NAD+ + H2O <=> (2S,4S)-4-Hydroxy-2,3,4,5-tetrahydrodipicolinate + NADH + H+ (R04198, EC 1.17.1.8). Catalysed by 4-hydroxy-tetrahydrodipicolinate reductase: Aeqsu_0221. Alternatively: 2,3,4,5-Tetrahydrodipicolinate + NADP+ + H2O <=> (2S,4S)-4-Hydroxy-2,3,4,5-tetrahydrodipicolinate + NADPH + H+ (R04199, EC 1.17.1.8). Catalysed by 4-hydroxy-tetrahydrodipicolinate reductase: Aeqsu_0221.
5) 2,3,4,5-Tetrahydrodipicolinate => N-Succinyl-2-L-amino-6-oxoheptanedioate. Succinyl-CoA + 2,3,4,5-Tetrahydrodipicolinate + H2O <=> CoA + N-Succinyl-2-L-amino-6-oxoheptanedioate (R04365, EC 2.3.1.117). Catalysed by 2,3,4,5-tetrahydropyridine-2,6-dicarboxylate N-succinyltransferase: Aeqsu_2282.
6) N-Succinyl-2-L-amino-6-oxoheptanedioate <=> N-Succinyl-LL-2,6-diaminoheptanedioate. N-Succinyl-LL-2,6-diaminoheptanedioate + 2-Oxoglutarate <=> N-Succinyl-2-L-amino-6-oxoheptanedioate + L-Glutamate (R04475, EC 2.6.1.17). Catalysed by acetylornithine/N-succinyldiaminopimelate aminotransferase: Aeqsu_2292.
7) N-Succinyl-LL-2,6-diaminoheptanedioate => LL-2,6-Diaminoheptanedioate. Reaction R02734. No gene is listed for this step.
8) LL-2,6-Diaminoheptanedioate <=> meso-2,6-Diaminoheptanedioate (R02735, EC 5.1.1.7). Catalysed by diaminopimelate epimerase: Aeqsu_2370.
9) meso-2,6-Diaminoheptanedioate => L-Lysine. meso-2,6-Diaminoheptanedioate <=> L-Lysine + CO2 (R00451, EC 4.1.1.20). Catalysed by diaminopimelate decarboxylase: Aeqsu_0056.

Further reactions:
* meso-2,6-Diaminoheptanedioate => UDP-N-acetylmuramoyl-L-alanyl-gamma-D-glutamyl-meso-2,6-diaminopimelate. ATP + UDP-N-acetylmuramoyl-L-alanyl-D-glutamate + meso-2,6-Diaminoheptanedioate <=> ADP + Orthophosphate + UDP-N-acetylmuramoyl-L-alanyl-gamma-D-glutamyl-meso-2,6-diaminopimelate (R02788, EC 6.3.2.13). Catalysed by UDP-N-acetylmuramoyl-L-alanyl-D-glutamate--2,6-diaminopimelate ligase: Aeqsu_1875.
* UDP-N-acetylmuramoyl-L-alanyl-gamma-D-glutamyl-meso-2,6-diaminopimelate => UDP-N-acetylmuramoyl-L-alanyl-D-glutamyl-6-carboxy-L-lysyl-D-alanyl-D-alanine. ATP + UDP-N-acetylmuramoyl-L-alanyl-gamma-D-glutamyl-meso-2,6-diaminopimelate + D-Alanyl-D-alanine <=> ADP + Orthophosphate + UDP-N-acetylmuramoyl-L-alanyl-D-glutamyl-6-carboxy-L-lysyl-D-alanyl-D-alanine (R04617, EC 6.3.2.10). Catalysed by UDP-N-acetylmuramoyl-tripeptide--D-alanyl-D-alanine ligase: Aeqsu_1718.
* L-Homoserine <=> L-Aspartate 4-semialdehyde. L-Homoserine + NAD+ <=> L-Aspartate 4-semialdehyde + NADH + H+ (R01773, EC 1.1.1.3). Catalysed by homoserine dehydrogenase: Aeqsu_1836.
* L-Homoserine <=> L-Aspartate 4-semialdehyde. L-Homoserine + NADP+ <=> L-Aspartate 4-semialdehyde + NADPH + H+ (R01775, EC 1.1.1.3). Catalysed by homoserine dehydrogenase: Aeqsu_1836.

The pathway described above: Lysine biosynthesis - Aequorivita sublithincola
KEGG pathway asl00300
Class: Metabolism > Amino acid metabolism
